MapMan bin: Protein homeostasis > autophagy > phagophore expansion > ATG8-phosphatidylethanolamine conjugation system > ATG8-maturation peptidase (ATG4)
Species: Vaccinium macrocarpon
Database: MapMan bin assignment (PLAZA 5.0)
Identifier: 19.3.3.4.2
Parent bin: Protein homeostasis > autophagy > phagophore expansion > ATG8-phosphatidylethanolamine conjugation system

Genes assigned to this bin (2):
- vmacro09116
- vmacro10687
